Pathway: Ribosome biogenesis in eukaryotes - Mycobacteroides stephanolepidis
KEGG pathway mste03008
Organism: Mycobacteroides stephanolepidis (Prokaryotes > Bacteria > Actinomycetota > Mycobacteroides)
The steps and any description are KEGG's general ones. This genome's genes are matched to them by orthology.
Class: Genetic Information Processing > Translation

Ribosomes are the cellular factories responsible for making proteins. In eukaryotes, ribosome biogenesis involves the production and correct assembly of four rRNAs and about 80 ribosomal proteins. It requires hundreds of factors not present in the mature particle. In the absence of these proteins, ribosome biogenesis is stalled and cell growth is terminated even under optimal growth conditions. The primary pre-rRNA transcript is assembled into the 90S pre-ribosome, which contains both 40S and 60S assembly factors. Within this complex, the pre-rRNA is cleaved. pre-60S ribosomes are subjected to several sequential processing steps in the nucleoplasm involving numerous assembly intermediates before it is exported to the cytoplasm and matured into the 60S ribosomal subunit. The pre-40S ribosome is matured to the small ribosomal subunit in the cytoplasm by cleavage.

Genes:
- rnc (MSTE_03234): ribonuclease 3 [K03685; EC 3.1.26.3]
- orn (MSTE_01526): oligoribonuclease [K13288; EC 3.1.-.-]
